Lysine biosynthesis - Desulfurivibrio alkaliphilus
KEGG pathway dak00300
Organism: Desulfurivibrio alkaliphilus (Prokaryotes > Bacteria > Thermodesulfobacteriota > Desulfurivibrio)
Derived from the reference map by orthology, which does not show that the pathway is active here.
Class: Metabolism > Amino acid metabolism

Lysine biosynthesis, DAP aminotransferase pathway, aspartate => lysine (module M00527, complete in this genome):
Step 1: L-Aspartate => 4-Phospho-L-aspartate. ATP + L-Aspartate <=> ADP + 4-Phospho-L-aspartate (R00480, EC 2.7.2.4). Catalysed by aspartate kinase: DaAHT2_0808.
Step 2: 4-Phospho-L-aspartate => L-Aspartate 4-semialdehyde. L-Aspartate 4-semialdehyde + Orthophosphate + NADP+ <=> 4-Phospho-L-aspartate + NADPH + H+ (R02291, EC 1.2.1.11). Catalysed by aspartate-semialdehyde dehydrogenase: DaAHT2_0544.
Step 3: L-Aspartate 4-semialdehyde => (2S,4S)-4-Hydroxy-2,3,4,5-tetrahydrodipicolinate. L-Aspartate 4-semialdehyde + Pyruvate <=> (2S,4S)-4-Hydroxy-2,3,4,5-tetrahydrodipicolinate + H2O (R10147, EC 4.3.3.7). Catalysed by 4-hydroxy-tetrahydrodipicolinate synthase: DaAHT2_2217.
Step 4: (2S,4S)-4-Hydroxy-2,3,4,5-tetrahydrodipicolinate => 2,3,4,5-Tetrahydrodipicolinate. 2,3,4,5-Tetrahydrodipicolinate + NAD+ + H2O <=> (2S,4S)-4-Hydroxy-2,3,4,5-tetrahydrodipicolinate + NADH + H+ (R04198, EC 1.17.1.8). Catalysed by 4-hydroxy-tetrahydrodipicolinate reductase: DaAHT2_2218. Alternatively: 2,3,4,5-Tetrahydrodipicolinate + NADP+ + H2O <=> (2S,4S)-4-Hydroxy-2,3,4,5-tetrahydrodipicolinate + NADPH + H+ (R04199, EC 1.17.1.8). Catalysed by 4-hydroxy-tetrahydrodipicolinate reductase: DaAHT2_2218.
Step 5: 2,3,4,5-Tetrahydrodipicolinate <=> LL-2,6-Diaminoheptanedioate. LL-2,6-Diaminoheptanedioate + 2-Oxoglutarate <=> 2,3,4,5-Tetrahydrodipicolinate + L-Glutamate + H2O (R07613, EC 2.6.1.83). Catalysed by LL-diaminopimelate aminotransferase: DaAHT2_2137.
Step 6: LL-2,6-Diaminoheptanedioate <=> meso-2,6-Diaminoheptanedioate (R02735, EC 5.1.1.7). Catalysed by diaminopimelate epimerase: DaAHT2_2216.
Step 7: meso-2,6-Diaminoheptanedioate => L-Lysine. meso-2,6-Diaminoheptanedioate <=> L-Lysine + CO2 (R00451, EC 4.1.1.20). Catalysed by diaminopimelate decarboxylase: DaAHT2_2215.

Further reactions:
  N-Succinyl-2-L-amino-6-oxoheptanedioate <=> N-Succinyl-LL-2,6-diaminoheptanedioate. N-Succinyl-LL-2,6-diaminoheptanedioate + 2-Oxoglutarate <=> N-Succinyl-2-L-amino-6-oxoheptanedioate + L-Glutamate (R04475, EC 2.6.1.17). Catalysed by acetylornithine/N-succinyldiaminopimelate aminotransferase: DaAHT2_2210.
  meso-2,6-Diaminoheptanedioate => UDP-N-acetylmuramoyl-L-alanyl-gamma-D-glutamyl-meso-2,6-diaminopimelate. ATP + UDP-N-acetylmuramoyl-L-alanyl-D-glutamate + meso-2,6-Diaminoheptanedioate <=> ADP + Orthophosphate + UDP-N-acetylmuramoyl-L-alanyl-gamma-D-glutamyl-meso-2,6-diaminopimelate (R02788, EC 6.3.2.13). Catalysed by UDP-N-acetylmuramoyl-L-alanyl-D-glutamate--2,6-diaminopimelate ligase: DaAHT2_1485.
  UDP-N-acetylmuramoyl-L-alanyl-gamma-D-glutamyl-meso-2,6-diaminopimelate => UDP-N-acetylmuramoyl-L-alanyl-D-glutamyl-6-carboxy-L-lysyl-D-alanyl-D-alanine. ATP + UDP-N-acetylmuramoyl-L-alanyl-gamma-D-glutamyl-meso-2,6-diaminopimelate + D-Alanyl-D-alanine <=> ADP + Orthophosphate + UDP-N-acetylmuramoyl-L-alanyl-D-glutamyl-6-carboxy-L-lysyl-D-alanyl-D-alanine (R04617, EC 6.3.2.10). Catalysed by UDP-N-acetylmuramoyl-tripeptide--D-alanyl-D-alanine ligase: DaAHT2_1484.
  L-Homoserine <=> L-Aspartate 4-semialdehyde. L-Homoserine + NAD+ <=> L-Aspartate 4-semialdehyde + NADH + H+ (R01773, EC 1.1.1.3). Catalysed by homoserine dehydrogenase: DaAHT2_0885.
  L-Homoserine <=> L-Aspartate 4-semialdehyde. L-Homoserine + NADP+ <=> L-Aspartate 4-semialdehyde + NADPH + H+ (R01775, EC 1.1.1.3). Catalysed by homoserine dehydrogenase: DaAHT2_0885.

Compounds on the reference map, across all species:
Acetyl-CoA; 2-Oxoglutarate; L-Lysine; L-Aspartate; L-Homoserine; 2-Oxoadipate; L-Aspartate 4-semialdehyde; N6-(L-1,3-Dicarboxypropyl)-L-lysine; LL-2,6-Diaminoheptanedioate; meso-2,6-Diaminoheptanedioate; L-2-Aminoadipate; (R)-2-Hydroxybutane-1,2,4-tricarboxylate; 4-Phospho-L-aspartate; L-2-Amino-6-oxoheptanedioate; 2,3,4,5-Tetrahydrodipicolinate; (Z)-But-1-ene-1,2,4-tricarboxylate; L-2-Aminoadipate 6-semialdehyde; N6-Acetyl-LL-2,6-diaminoheptanedioate; N-Succinyl-LL-2,6-diaminoheptanedioate; N-Succinyl-2-L-amino-6-oxoheptanedioate; UDP-N-acetylmuramoyl-L-alanyl-gamma-D-glutamyl-meso-2,6-diaminopimelate; UDP-N-acetylmuramoyl-L-alanyl-D-glutamyl-6-carboxy-L-lysyl-D-alanyl-D-alanine; alpha-Aminoadipoyl-S-acyl enzyme; N-Acetyl-L-2-amino-6-oxopimelate; L-2-Aminoadipate adenylate; Homoisocitrate; L-Pyrrolysine; LysW-gamma-L-alpha-aminoadipate; LysW-gamma-L-alpha-aminoadipyl 6-phosphate; LysW-gamma-L-alpha-aminoadipate 6-semialdehyde; LysW-gamma-L-lysine; (2S,4S)-4-Hydroxy-2,3,4,5-tetrahydrodipicolinate; (2R,3R)-3-Methylornithine; (2R,3R)-3-Methylornithinyl-N6-lysine; (2R,3R)-3-Methylglutamyl-5-semialdehyde-N6-lysine

Modules complete in this genome:
  Lysine biosynthesis, DAP aminotransferase pathway, aspartate => lysine (M00527)

Related pathways:
  Glycolysis / Gluconeogenesis; Citrate cycle (TCA cycle); Alanine, aspartate and glutamate metabolism; Glycine, serine and threonine metabolism; Peptidoglycan biosynthesis; Pyruvate metabolism
